# Biosynthesis of various plant secondary metabolites - Flagellimonas ulvae
KEGG pathway fue00999
Organism: Flagellimonas ulvae (Prokaryotes > Bacteria > Bacteroidota > Flagellimonas)
Genes are placed on KEGG's reference pathway by orthology. The organism may not use every step.
Only part of this genome's gene assignments is listed here.
Class: Metabolism > Biosynthesis of other secondary metabolites

Reactions
- L-Methionine => S-Adenosyl-L-methionine. Orthophosphate + Diphosphate + S-Adenosyl-L-methionine <=> ATP + L-Methionine + H2O (R00177, EC 2.5.1.6). Catalysed by S-adenosylmethionine synthetase: metK (ACOKFD_17440).
